A KEGG organism pathway
Organism: Staphylococcus chromogenes (Prokaryotes > Bacteria > Bacilli > Staphylococcus)
The steps and any description are KEGG's general ones. This genome's genes are matched to them by orthology.

Reactions:
  D-Tagatose 6-phosphate <=> D-Tagatose 1,6-bisphosphate. D-Tagatose 6-phosphate + ATP <=> D-Tagatose 1,6-bisphosphate + ADP (R03236, EC 2.7.1.11, 2.7.1.144). Catalysed by 6-phosphofructokinase 1: pfkA (DWB92_05655); tagatose 6-phosphate kinase: DWB92_07025.
  D-Tagatose 1,6-bisphosphate <=> Glycerone phosphate + D-Glyceraldehyde 3-phosphate (R01069, EC 4.1.2.40). Catalysed by tagatose 1,6-diphosphate aldolase: DWB92_00510.
  D-Tagatose 6-phosphate <=> D-Tagatose 1,6-bisphosphate. CTP + D-Tagatose 6-phosphate <=> CDP + D-Tagatose 1,6-bisphosphate (R03237, EC 2.7.1.11). Catalysed by 6-phosphofructokinase 1: pfkA.
  D-Tagatose 6-phosphate <=> D-Tagatose 1,6-bisphosphate. UTP + D-Tagatose 6-phosphate <=> UDP + D-Tagatose 1,6-bisphosphate (R03238, EC 2.7.1.11). Catalysed by 6-phosphofructokinase 1: pfkA.
  D-Tagatose 6-phosphate <=> D-Tagatose 1,6-bisphosphate. ITP + D-Tagatose 6-phosphate <=> IDP + D-Tagatose 1,6-bisphosphate (R03239, EC 2.7.1.11). Catalysed by 6-phosphofructokinase 1: pfkA.
  alpha-D-Glucose <=> alpha-D-Glucose 6-phosphate. ATP + alpha-D-Glucose <=> ADP + alpha-D-Glucose 6-phosphate (R01786, EC 2.7.1.2). Catalysed by glucokinase: DWB92_06355.
  Lactose => Lactose 6'-phosphate. Protein N(pi)-phospho-L-histidine + Lactose <=> Protein histidine + Lactose 6'-phosphate (R04393, EC 2.7.1.207). Catalysed by lactose PTS system EIIA component: DWB92_03160; lactose PTS system EIICB component: DWB92_03165.
  Lactose 6'-phosphate => D-Galactose 6-phosphate. Lactose 6'-phosphate + H2O <=> beta-D-Glucose + D-Galactose 6-phosphate (R03256, EC 3.2.1.85). Catalysed by 6-phospho-beta-galactosidase: lacG (DWB92_03170).
  D-Galactose 6-phosphate <=> D-Tagatose 6-phosphate (R03240, EC 5.3.1.26). Catalysed by galactose-6-phosphate isomerase: lacB (DWB92_03150).
  Galactan => D-Galactose. Galactan + H2O <=> D-Galactose + Galactan (R01105, EC 3.2.1.23). Catalysed by beta-galactosidase: DWB92_00515.
  Sucrose => D-Glucose + D-Fructose. Sucrose + H2O <=> D-Fructose + D-Glucose (R00801, EC 3.2.1.20, 3.2.1.26). Catalysed by alpha-glucosidase: DWB92_09400; beta-fructofuranosidase: DWB92_03885.
  Raffinose => Melibiose. Raffinose + H2O <=> Melibiose + D-Fructose (R02410, EC 3.2.1.26). Catalysed by beta-fructofuranosidase: DWB92_03885.
  Stachyose => D-Gal alpha 1->6D-Gal alpha 1->6D-Glucose. Stachyose + H2O <=> D-Gal alpha 1->6D-Gal alpha 1->6D-Glucose + D-Fructose (R03635, EC 3.2.1.26). Catalysed by beta-fructofuranosidase: DWB92_03885.
  D-Glucose 1-phosphate <=> UDP-glucose. UTP + D-Glucose 1-phosphate <=> Diphosphate + UDP-glucose (R00289, EC 2.7.7.9). Catalysed by UTP--glucose-1-phosphate uridylyltransferase: galU (DWB92_02360).
  D-Glucose 1-phosphate <=> alpha-D-Glucose 6-phosphate (R00959, EC 5.4.2.2). Catalysed by phosphoglucomutase: DWB92_08565.
  D-Galactosamine 6-phosphate => D-Tagatose 6-phosphate. D-Galactosamine 6-phosphate + H2O <=> D-Tagatose 6-phosphate + Ammonia (R08365, EC 3.5.99.-). Catalysed by D-galactosamine 6-phosphate deaminase/isomerase: DWB92_00505.

The pathway described above: Galactose metabolism - Staphylococcus chromogenes
KEGG pathway schr00052
Class: Metabolism > Carbohydrate metabolism
